DTDP-L-rhamnose biosynthesis in Coriobacterium glomerans PW2

Class: Carbohydrate biosynthesis. Proteins placed by automatic annotation (unreviewed entries).

Other members. Genes: Corgl_1115 (F2N839)
